Adenosylcobalamin biosynthesis in Alicyclobacillus sacchari

Class: Cofactor biosynthesis. Proteins placed by automatic annotation (unreviewed entries).

Sub-pathway: cob(II)yrinate a,c-diamide from sirohydrochlorin (anaerobic route)
Step 10 of 10: cobyrinate a,c-diamide synthase (glutamine-hydrolyzing) (EC 6.3.5.11). Genes: cbiA (C7445_102232, A0A4R8LU34)
  cob(II)yrinate + 2 L-glutamine + 2 ATP + 2 H2O = cob(II)yrinate a,c diamide + 2 L-glutamate + 2 ADP + 2 phosphate + 2 H(+) [RHEA:26289]

Sub-pathway: adenosylcobalamin from cob(II)yrinate a,c-diamide
Step 2 of 7: corrinoid adenosyltransferase (EC 2.5.1.17). Genes: C7445_105146 (A0A4R8LR54)
  2 cob(II)alamin + reduced [electron-transfer flavoprotein] + 2 ATP = 2 adenosylcob(III)alamin + 2 triphosphate + oxidized [electron-transfer flavoprotein] + 3 H(+) [RHEA:28671]
  2 cob(II)yrinate a,c diamide + reduced [electron-transfer flavoprotein] + 2 ATP = 2 adenosylcob(III)yrinate a,c-diamide + 2 triphosphate + oxidized [electron-transfer flavoprotein] + 3 H(+) [RHEA:11528]
Step 5 of 7: adenosylcobinamide-phosphate guanylyltransferase (EC 2.7.7.62); adenosylcobinamide kinase (EC 2.7.1.156). Genes: C7445_105141 (A0A4R8LNW2)
  adenosylcob(III)inamide phosphate + GTP + H(+) = adenosylcob(III)inamide-GDP + diphosphate [RHEA:22712]
  adenosylcob(III)inamide + GTP = adenosylcob(III)inamide phosphate + GDP + H(+) [RHEA:15765]
  adenosylcob(III)inamide + ATP = adenosylcob(III)inamide phosphate + ADP + H(+) [RHEA:15769]
Step 7 of 7: adenosylcobinamide-GDP ribazoletransferase (EC 2.7.8.26). Genes: cobS (C7445_105140, A0A4R8LQ43)
  alpha-ribazole + adenosylcob(III)inamide-GDP = adenosylcob(III)alamin + GMP + H(+) [RHEA:16049]
  alpha-ribazole 5'-phosphate + adenosylcob(III)inamide-GDP = adenosylcob(III)alamin 5'-phosphate + GMP + H(+) [RHEA:23560]

Not placed at a step:
Member: threonine-phosphate decarboxylase (EC 4.1.1.81). Genes: C7445_102196 (A0A4R8LVF0)
  O-phospho-L-threonine + H(+) = (R)-1-aminopropan-2-yl phosphate + CO2 [RHEA:11492]
Other members. Genes: cobQ (C7445_102194, A0A4R8LST5), cobD (C7445_102195, A0A4R8LUZ1)
